A KEGG organism pathway
Organism: Sporosarcina thermotolerans (Prokaryotes > Bacteria > Bacilli > Sporosarcina)
Projected from a reference pathway through KEGG orthologs, so not all of it need apply to this organism.
Only part of this genome's gene assignments is listed here.

[Genes]
ligA (QNH10_06740): NAD-dependent DNA ligase LigA [K01972; EC 6.5.1.2]
dnaE (QNH10_16650): DNA polymerase III subunit alpha [K02337; EC 2.7.7.7]
dnaN (QNH10_10595): DNA polymerase III subunit beta [K02338; EC 2.7.7.7]
holA (QNH10_15455): DNA polymerase III subunit delta [K02340; EC 2.7.7.7]
holB (QNH10_02500): DNA polymerase III subunit delta' [K02341; EC 2.7.7.7]
mutL (QNH10_12195): DNA mismatch repair protein MutL [K03572]
xseA (QNH10_14960): exodeoxyribonuclease VII large subunit [K03601; EC 3.1.11.6]
xseB (QNH10_14955): exodeoxyribonuclease VII small subunit [K03602; EC 3.1.11.6]
recJ (QNH10_15660): single-stranded-DNA-specific exonuclease [K07462; EC 3.1.-.-]

Name of this pathway: Mismatch repair - Sporosarcina thermotolerans
KEGG pathway stho03430
Class: Genetic Information Processing > Replication and repair
